Cysteine biosynthesis in Aquifex aeolicus VF5

Genome GCF_000008625.1 (Aquificota); 3 of 8 orthologous groups present.

- MET3, Sulfate adenylyltransferase small subunit (COG2046; EC 2.7.7.4): AQ_RS04235 (WP_274532229.1, 567 aa)
  sulfate + ATP + H(+) = adenosine 5'-phosphosulfate + diphosphate
- CysC, Adenylylsulfate kinase (COG0529; EC 2.7.1.25): AQ_RS04235 (WP_274532229.1, 567 aa)
  adenosine 5'-phosphosulfate + ATP = 3'-phosphoadenylyl sulfate + ADP + H(+)
- CysK, Cysteine synthase (COG0031; EC 2.5.1.47): AQ_RS06085 (WP_164930733.1, 320 aa)
  O-acetyl-L-serine + hydrogen sulfide = L-cysteine + acetate
Not found in this genome: CysN (COG2895), CysH (COG0175), CysJ (COG0369), CysI (COG0155), CysE (COG1045)
